One subsystem of EMBL GEMs Paracoccus versutus DSM 582, a genome-scale metabolic model of Paracoccus versutus DSM 582: 13 reactions and 14 genes.
The model file names no subsystems; reactions are grouped by the subsystem or pathway that their identifiers have in BiGG, VMH, KEGG or MetaCyc, so a group may be only a fragment of its pathway.

1. Acetate kinase, EC 2.7.2.15
   Acetate + ATP ⇌ Acetyl phosphate + ADP  (cytosol)
   Genes: WP_036757712.1

2. Phosphotransacetylase, EC 2.3.1.8
   Acetyl-CoA + Phosphate ⇌ Acetyl phosphate + CoA  (cytosol)
   Genes: WP_036757711.1 or WP_036759686.1

3. Acetyl-CoA synthetase, EC 6.2.1.1
   Acetate + ATP + CoA → Acetyl-CoA + AMP + Diphosphate  (cytosol)
   Genes: WP_036759996.1 or WP_052096370.1

4. Acetaldehyde dehydrogenase (acetylating), EC 1.2.1.10
   Acetaldehyde + CoA + NAD+ ⇌ Acetyl-CoA + H+ + NADH  (cytosol)
   Genes: WP_036758142.1

5. Acetaldehyde dehydrogenase
   Acetyl-CoA + 2 H+ + 2 NADH → CoA + Ethanol + 2 NAD+  (cytosol)
   Genes: WP_036758142.1

6. Alcohol dehydrogenase (ethanol), EC 1.1.1.71
   Ethanol + NAD+ ⇌ Acetaldehyde + H+ + NADH  (cytosol)
   Genes: WP_036755566.1 or WP_036757073.1 or WP_036758142.1 or WP_036761013.1

7. Alcohol dehydrogenase  reverse rxn  acetaldehyde   ethanol, EC 1.1.1.71
   Acetaldehyde + H+ + NADH → Ethanol + NAD+  (cytosol)
   Genes: WP_036757073.1 or WP_036758142.1

8. Succinyl-CoA:acetate CoA transferase, EC 2.8.3.18
   Acetate + Succinyl-CoA ⇌ Acetyl-CoA + Succinate  (cytosol)
   Genes: WP_036756882.1

9. Aldose reductase (acetol)
   Acetol + H+ + NADPH → (S)-Propane-1,2-diol + NADP+  (cytosol)

10. D-Lactaldehyde NAD+ oxidoreductase (glutathione-formylating)
   Reduced glutathione + D-Lactaldehyde + NAD+ ⇌ H+ + (R)-S-Lactoylglutathione + NADH  (cytosol)
   Genes: WP_036755566.1

11. D-lactate dehydrogenase, EC 1.1.1.28
   D-Lactate + NAD+ ⇌ H+ + NADH + Pyruvate  (cytosol)
   Genes: WP_036759895.1

12. Pyruvate flavodoxin oxidoreductase, EC 1.2.7.-, 1.2.7.1
   CoA + H+ + Pyruvate + Flavodoxin (oxidized) - obsolete → Acetyl-CoA + CO2 + Flavodoxin (reduced) - obsolete  (cytosol)
   Genes: WP_036758666.1 and WP_036761289.1

13. Oxaloacetate decarboxylase, EC 4.1.1.3
   H+ + Oxaloacetate → CO2 + Pyruvate  (cytosol)
   Genes: WP_036760640.1

Genes: WP_036758142.1, WP_036757712.1, WP_036759996.1, WP_052096370.1, WP_036757073.1, WP_036755566.1, WP_036761013.1, WP_036759895.1, WP_036760640.1, WP_036758666.1, WP_036761289.1, WP_036757711.1, WP_036759686.1, WP_036756882.1

Subsystem: Pyruvate metabolism